Organism: Domibacillus mangrovi. Proteins placed by automatic annotation (unreviewed entries).

Sub-pathway: menaquinol from 1,4-dihydroxy-2-naphthoate
Step 1 of 2: 1,4-dihydroxy-2-naphthoate polyprenyltransferase (EC 2.5.1.74). Genes: menA (BLL40_11210, A0A1Q5P201)
  an all-trans-polyprenyl diphosphate + 1,4-dihydroxy-2-naphthoate + H(+) = a 2-demethylmenaquinol + CO2 + diphosphate [RHEA:26478]
Step 2 of 2: demethylmenaquinone methyltransferase (EC 2.1.1.163). Genes: menG (BLL40_00775, A0A1Q5P7C2)
  a 2-demethylmenaquinol + S-adenosyl-L-methionine = a menaquinol + S-adenosyl-L-homocysteine + H(+) [RHEA:42640]

Not placed at a step:
Member: o-succinylbenzoate synthase (EC 4.2.1.113). Genes: menC (BLL40_03820, A0A1Q5P5K5)
  (1R,6R)-6-hydroxy-2-succinyl-cyclohexa-2,4-diene-1-carboxylate = 2-succinylbenzoate + H2O [RHEA:10196]
Member: o-succinylbenzoate--CoA ligase (EC 6.2.1.26). Genes: menE (BLL40_11235, A0A1Q5P1S8)
  2-succinylbenzoate + ATP + CoA = 2-succinylbenzoyl-CoA + AMP + diphosphate [RHEA:17009]
Member: 2-succinyl-5-enolpyruvyl-6-hydroxy-3-cyclohexene-1-carboxylic-acid synthase (EC 2.2.1.9). Genes: menD (BLL40_11220, A0A1Q5P1W3)
  isochorismate + 2-oxoglutarate + H(+) = 5-enolpyruvoyl-6-hydroxy-2-succinyl-cyclohex-3-ene-1-carboxylate + CO2 [RHEA:25593]
Member: 2-succinyl-6-hydroxy-2,4-cyclohexadiene-1-carboxylate synthase (EC 4.2.99.20). Genes: menH (BLL40_11225, A0A1Q5P1N4)
  5-enolpyruvoyl-6-hydroxy-2-succinyl-cyclohex-3-ene-1-carboxylate = (1R,6R)-6-hydroxy-2-succinyl-cyclohexa-2,4-diene-1-carboxylate + pyruvate [RHEA:25597]
Member: 1,4-dihydroxy-2-naphthoyl-CoA synthase (EC 4.1.3.36). Genes: menB (BLL40_11230, A0A1Q5P1N9)
  2-succinylbenzoyl-CoA + H(+) = 1,4-dihydroxy-2-naphthoyl-CoA + H2O [RHEA:26562]
Other members. Genes: BLL40_11240 (A0A1Q5P1Q6)

Pathway: menaquinone biosynthesis (quinol/quinone metabolism) in Domibacillus mangrovi.
